Organism: Homo sapiens

Predicted complexes listed under this subunit:
OLFM2, TBX2, ZFHX3, ZFHX4, [this subunit] [hu.MAP2]

Subunit: CBY1